Arginine and proline metabolism in Methanobacterium lacus
Subsystem of KBase model GCF_000191585.1, a genome-scale metabolic model of Methanobacterium lacus. It holds 16 reactions and 9 genes.
The model file names no subsystems; reactions are grouped by the subsystem or pathway that their identifiers have in BiGG, VMH, KEGG or MetaCyc, so a group may be only a fragment of its pathway.

1. L-glutamate 5-semialdehyde dehydratase (spontaneous)
   L-Glutamate5-semialdehyde -> H2O + H+ + 1-Pyrroline-5-carboxylate  (cytosol)

2. L-Proline:NADP+ 5-oxidoreductase, EC 1.5.1.2
   NADP + L-Proline <-> NADPH + 2 H+ + 1-Pyrroline-5-carboxylate  (cytosol)
   Genes: METBO_RS01220

3. L-Proline:NAD+ 5-oxidoreductase, EC 1.5.1.2
   NAD + L-Proline <-> NADH + 2 H+ + 1-Pyrroline-5-carboxylate  (cytosol)
   Genes: METBO_RS01220

4. N2-Acetyl-L-ornithine:2-oxoglutarate aminotransferase, EC 2.6.1.11
   2-Oxoglutarate + N-Acetylornithine <-> L-Glutamate + 2-Acetamido-5-oxopentanoate  (cytosol)
   Genes: METBO_RS00600

5. Acetyl-CoA:L-glutamate N-acetyltransferase, EC 2.3.1.1
   Acetyl-CoA + L-Glutamate -> CoA + H+ + N-Acetyl-L-glutamate  (cytosol)
   Genes: argJ

6. N2-Acetyl-L-ornithine:L-glutamate N-acetyltransferase, EC 2.3.1.35
   L-Glutamate + N-Acetylornithine <-> Ornithine + N-Acetyl-L-glutamate  (cytosol)
   Genes: argJ

7. L-ornithine ammonia-lyase (cyclizing; L-proline-forming), EC 4.3.1.12
   Ornithine -> NH3 + L-Proline  (cytosol)
   Genes: ala

8. Carbamoyl-phosphate:L-ornithine carbamoyltransferase, EC 2.1.3.3
   Ornithine + Carbamoylphosphate -> Phosphate + H+ + Citrulline  (cytosol)
   Genes: argF

9. L-ornithine carboxy-lyase (putrescine-forming), EC 4.1.1.17
   Ornithine + H+ -> CO2 + Putrescine  (cytosol)

10. ATP:N-acetyl-L-glutamate 5-phosphotransferase, EC 2.7.2.8
   ATP + N-Acetyl-L-glutamate <-> ADP + n-acetylglutamyl-phosphate  (cytosol)
   Genes: argB

11. N-acetyl-L-glutamate-5-semialdehyde:NADP+ 5-oxidoreductase (phosphrylating), EC 1.2.1.38
   NADPH + H+ + n-acetylglutamyl-phosphate -> NADP + Phosphate + 2-Acetamido-5-oxopentanoate  (cytosol)
   Genes: argC

12. 4-Guanidinobutanamide amidohydrolase, EC 3.5.1.4
   H2O + 4-Guanidinobutanamide -> NH3 + 4-Guanidinobutanoate  (cytosol)
   Genes: METBO_RS09295

13. Agmatine amidinohydrolase, EC 3.5.3.11
   H2O + Agmatine -> Urea + Putrescine  (cytosol)
   Genes: speB and speB

14. trans-4-Hydroxy-L-proline:NADP+ 5-oxidoreductase, EC 1.5.1.2
   NADP + trans-4-Hydroxy-L-proline <-> NADPH + 2 H+ + 3-Hydroxy-L-1-pyrroline-5-carboxylate  (cytosol)
   Genes: METBO_RS01220

15. trans-4-Hydroxy-L-proline:NAD+ 5-oxidoreductase, EC 1.5.1.2
   NAD + trans-4-Hydroxy-L-proline <-> NADH + 2 H+ + 3-Hydroxy-L-1-pyrroline-5-carboxylate  (cytosol)
   Genes: METBO_RS01220

16. trans-4-Hydroxy-L-proline:(acceptor) oxidoreductase, EC 1.5.-.-
   FAD + trans-4-Hydroxy-L-proline -> FADH2 + 3-Hydroxy-L-1-pyrroline-5-carboxylate  (cytosol)